GDP-L-fucose biosynthesis via de novo pathway in Deinococcus budaensis

Class: Nucleotide-sugar biosynthesis. Proteins placed by automatic annotation (unreviewed entries).

Sub-pathway: GDP-L-fucose from GDP-alpha-D-mannose
Step 2 of 2: GDP-L-fucose synthase (EC 1.1.1.271). Genes: fcl (HNQ09_002246, A0A7W8GGI2)
  GDP-beta-L-fucose + NADP(+) = GDP-4-dehydro-alpha-D-rhamnose + NADPH + H(+) [RHEA:18885]
